Organism: Hyperthermus butylicus DSM 5456, genome GCF_000015145.1 (Crenarchaeota); 7 of 16 orthologous groups of one pathway present.

- SucD, Succinyl-CoA synthetase, alpha subunit (COG0074; EC 6.2.1.5): HBUT_RS01050 (WP_011821391.1, 293 aa)
- SucC, Succinyl-CoA synthetase, beta subunit (COG0045; EC 6.2.1.5): HBUT_RS01055 (WP_011821392.1, 377 aa)
- SdhA, Succinate dehydrogenase, flavoprotein subunit (COG1053; EC 1.3.5.1): HBUT_RS00795 (WP_011821343.1, 585 aa)
- SdhB/FrdB, Succinate dehydrogenase, Fe-S protein subunit (COG0479; EC 1.3.5.1): HBUT_RS00810 (WP_011821346.1, 307 aa)
- TtdA, Fumarate hydratase class I, N-terminal domain (COG1951; EC 4.2.1.2): HBUT_RS00820 (WP_011821348.1, 294 aa)
- FumA, Fumarate hydratase class I, C-terminal domain (COG1838; EC 4.2.1.2): HBUT_RS00815 (WP_011821347.1, 199 aa)
- AllD, Malate dehydrogenase (COG2055; EC 1.1.1.37): HBUT_RS01645 (WP_011821502.1, 383 aa)
Not found in this genome: GltA (COG0372), AcnA (COG1048), AcnB (COG1049), Icd (COG0538), IcdM (COG2838), LeuB (COG0473), SucA (COG0567), FumC (COG0114), Mdh (COG0039)

Pathway or system: TCA cycle.
